A KEGG organism pathway
Organism: Methylomonas sp. LW13 (Prokaryotes > Bacteria > other Gammaproteobacteria > Methylomonas)
The steps and any description are KEGG's general ones. This genome's genes are matched to them by orthology.

## Reactions
* L-Tyrosine => L-Tyrosyl-tRNA(Tyr). ATP + L-Tyrosine + tRNA(Tyr) <=> AMP + Diphosphate + L-Tyrosyl-tRNA(Tyr) (R02918, EC 6.1.1.1). Catalysed by tyrosyl-tRNA synthetase: U737_19745.
* L-Alanine => L-Alanyl-tRNA. ATP + L-Alanine + tRNA(Ala) <=> AMP + Diphosphate + L-Alanyl-tRNA (R03038, EC 6.1.1.7). Catalysed by alanyl-tRNA synthetase: U737_07605.
* L-Arginine => L-Arginyl-tRNA(Arg). ATP + L-Arginine + tRNA(Arg) <=> AMP + Diphosphate + L-Arginyl-tRNA(Arg) (R03646, EC 6.1.1.19). Catalysed by arginyl-tRNA synthetase: U737_23290.
* L-Asparaginyl-tRNA(Asn) => L-Aspartyl-tRNA(Asn). L-Asparaginyl-tRNA(Asn) + L-Glutamate + Orthophosphate + ADP <=> L-Aspartyl-tRNA(Asn) + L-Glutamine + ATP + H2O (R04212, EC 6.3.5.6). Catalysed by aspartyl-tRNA(Asn)/glutamyl-tRNA(Gln) amidotransferase subunit A: gatA (U737_03835); aspartyl-tRNA(Asn)/glutamyl-tRNA(Gln) amidotransferase subunit B: gatB (U737_03825); aspartyl-tRNA(Asn)/glutamyl-tRNA(Gln) amidotransferase subunit C: gatC (U737_03840).
* L-Cysteine => L-Cysteinyl-tRNA(Cys). ATP + L-Cysteine + tRNA(Cys) <=> AMP + Diphosphate + L-Cysteinyl-tRNA(Cys) (R03650, EC 6.1.1.16). Catalysed by cysteinyl-tRNA synthetase: U737_18260.
* L-Glutamine => Glutaminyl-tRNA. ATP + L-Glutamine + tRNA(Gln) <=> AMP + Diphosphate + Glutaminyl-tRNA (R03652, EC 6.1.1.18). Catalysed by glutaminyl-tRNA synthetase: U737_09600.
* Glutaminyl-tRNA => L-Glutamyl-tRNA(Gln). Glutaminyl-tRNA + L-Glutamate + Orthophosphate + ADP <=> L-Glutamyl-tRNA(Gln) + L-Glutamine + ATP + H2O (R03905, EC 6.3.5.7). Catalysed by aspartyl-tRNA(Asn)/glutamyl-tRNA(Gln) amidotransferase subunit A: gatA; aspartyl-tRNA(Asn)/glutamyl-tRNA(Gln) amidotransferase subunit B: gatB; aspartyl-tRNA(Asn)/glutamyl-tRNA(Gln) amidotransferase subunit C: gatC.
* Glycine => Glycyl-tRNA(Gly). ATP + Glycine + tRNA(Gly) <=> AMP + Diphosphate + Glycyl-tRNA(Gly) (R03654, EC 6.1.1.14). Catalysed by glycyl-tRNA synthetase alpha chain: glyQ (U737_23165); glycyl-tRNA synthetase beta chain: U737_23160.
* L-Histidine => L-Histidyl-tRNA(His). ATP + L-Histidine + tRNA(His) <=> AMP + Diphosphate + L-Histidyl-tRNA(His) (R03655, EC 6.1.1.21). Catalysed by histidyl-tRNA synthetase: U737_17615.
* L-Isoleucine => L-Isoleucyl-tRNA(Ile). ATP + L-Isoleucine + tRNA(Ile) <=> AMP + Diphosphate + L-Isoleucyl-tRNA(Ile) (R03656, EC 6.1.1.5). Catalysed by isoleucyl-tRNA synthetase: U737_00485.
* L-Leucine => L-Leucyl-tRNA. ATP + L-Leucine + tRNA(Leu) <=> AMP + Diphosphate + L-Leucyl-tRNA (R03657, EC 6.1.1.4). Catalysed by leucyl-tRNA synthetase: U737_06980.
* L-Lysine => L-Lysyl-tRNA. ATP + L-Lysine + tRNA(Lys) <=> AMP + Diphosphate + L-Lysyl-tRNA (R03658, EC 6.1.1.6). Catalysed by lysyl-tRNA synthetase, class II: lysS (U737_08355).
* L-Methionine => L-Methionyl-tRNA. ATP + L-Methionine + tRNA(Met) <=> AMP + Diphosphate + L-Methionyl-tRNA (R03659, EC 6.1.1.10). Catalysed by methionyl-tRNA synthetase: U737_02410.
* L-Methionyl-tRNA + 10-Formyltetrahydrofolate <=> Tetrahydrofolate + N-Formylmethionyl-tRNA (R03940, EC 2.1.2.9). Catalysed by methionyl-tRNA formyltransferase: U737_05985.
* L-Phenylalanine => L-Phenylalanyl-tRNA(Phe). ATP + L-Phenylalanine + tRNA(Phe) <=> AMP + Diphosphate + L-Phenylalanyl-tRNA(Phe) (R03660, EC 6.1.1.20). Catalysed by phenylalanyl-tRNA synthetase alpha chain: U737_14090; phenylalanyl-tRNA synthetase beta chain: U737_14085.
* L-Proline => L-Prolyl-tRNA(Pro). ATP + L-Proline + tRNA(Pro) <=> AMP + Diphosphate + L-Prolyl-tRNA(Pro) (R03661, EC 6.1.1.15). Catalysed by prolyl-tRNA synthetase: U737_17065.
* L-Serine => L-Seryl-tRNA(Ser). ATP + L-Serine + tRNA(Ser) <=> AMP + Diphosphate + L-Seryl-tRNA(Ser) (R03662, EC 6.1.1.11). Catalysed by seryl-tRNA synthetase: U737_21110.
* L-Threonine => L-Threonyl-tRNA(Thr). ATP + L-Threonine + tRNA(Thr) <=> AMP + Diphosphate + L-Threonyl-tRNA(Thr) (R03663, EC 6.1.1.3). Catalysed by threonyl-tRNA synthetase: thrS (U737_14110).
* L-Tryptophan => L-Tryptophanyl-tRNA(Trp). ATP + L-Tryptophan + tRNA(Trp) <=> AMP + Diphosphate + L-Tryptophanyl-tRNA(Trp) (R03664, EC 6.1.1.2). Catalysed by tryptophanyl-tRNA synthetase: U737_05185.
* L-Valine => L-Valyl-tRNA(Val). ATP + L-Valine + tRNA(Val) <=> AMP + Diphosphate + L-Valyl-tRNA(Val) (R03665, EC 6.1.1.9). Catalysed by valyl-tRNA synthetase: U737_01870.
* L-Aspartate => L-Aspartyl-tRNA(Asp). tRNA(Asp) + L-Aspartate + ATP <=> L-Aspartyl-tRNA(Asp) + Diphosphate + AMP (R05577, EC 6.1.1.12). Catalysed by aspartyl-tRNA synthetase: aspS (U737_17460).
* L-Glutamate => L-Glutamyl-tRNA(Glu). tRNA(Glu) + L-Glutamate + ATP <=> L-Glutamyl-tRNA(Glu) + Diphosphate + AMP (R05578, EC 6.1.1.17). Catalysed by glutamyl-tRNA synthetase: U737_15515.
* L-Serine => L-Seryl-tRNA(Sec). ATP + L-Serine + tRNA(Sec) <=> AMP + Diphosphate + L-Seryl-tRNA(Sec) (R08218, EC 6.1.1.11). Catalysed by seryl-tRNA synthetase: U737_21110.

## Other genes on the map
* U737_07480: tRNA-Ala [K14218]
* U737_15510: tRNA-Ala [K14218]
* U737_19730: tRNA-Ala [K14218]
* U737_22555: tRNA-Ala [K14218]
* U737_02400: tRNA-Arg [K14219]
* U737_02840: tRNA-Arg [K14219]
* U737_06265: tRNA-Arg [K14219]
* U737_19950: tRNA-Arg [K14219]
* U737_06270: tRNA-Asn [K14220]
* U737_06055: tRNA-Asp [K14221]
* U737_13945: tRNA-Asp [K14221]
* U737_04915: tRNA-Cys [K14222]
* U737_04195: tRNA-Gln [K14223]
* U737_15500: tRNA-Glu [K14224]
* U737_15505: tRNA-Glu [K14224]
* U737_04220: tRNA-Gly [K14225]
* U737_04910: tRNA-Gly [K14225]
* U737_04920: tRNA-Gly [K14225]
* U737_02845: tRNA-His [K14226]
* U737_07475: tRNA-Ile [K14227]
* U737_19735: tRNA-Ile [K14227]
* U737_22560: tRNA-Ile [K14227]
* U737_06020: tRNA-Leu [K14228]
* U737_09610: tRNA-Leu [K14228]
* U737_11775: tRNA-Leu [K14228]
* U737_14040: tRNA-Leu [K14228]
* U737_18025: tRNA-Leu [K14228]
* U737_19100: tRNA-Lys [K14229]
* U737_12310: tRNA-Met [K14230]
* U737_13745: tRNA-Met [K14230]
* U737_21820: tRNA-Met [K14230]
* U737_08175: tRNA-Phe [K14231]
* U737_08180: tRNA-Phe [K14231]
* U737_02835: tRNA-Pro [K14232]
* U737_14070: tRNA-Pro [K14232]
* U737_06260: tRNA-Ser [K14233]
* U737_14705: tRNA-Ser [K14233]
* U737_14830: tRNA-Ser [K14233]
* U737_02310: tRNA-Thr [K14234]
* U737_04225: tRNA-Thr [K14234]
* U737_07680: tRNA-Thr [K14234]
* U737_04235: tRNA-Trp [K14235]
* U737_04215: tRNA-Tyr [K14236]
* U737_06050: tRNA-Val [K14237]
* U737_14115: tRNA-Val [K14237]
* U737_15385: tRNA-Val [K14237]

The pathway described above: Aminoacyl-tRNA biosynthesis - Methylomonas sp. LW13
KEGG pathway metl00970
Class: Genetic Information Processing > Translation
